# Cell cycle organisation > organelle division > plastid division > peptidoglycan system > UDP-N-acetylmuramic acid pentapeptide formation > enzyme MurE

Organism: Capsicum annuum
Source: MapMan bin assignment (PLAZA 5.0)

Genes assigned to this bin (2):
- CAN.G20.10
- CAN.G774.53

Identifier: 13.6.1.8.2.3
Parent bin: Cell cycle organisation > organelle division > plastid division > peptidoglycan system > UDP-N-acetylmuramic acid pentapeptide formation
